Pentose and glucuronate interconversion in Yoonia tamlensis

Class: Carbohydrate metabolism. Proteins placed by automatic annotation (unreviewed entries).

Member: glucuronate isomerase (EC 5.3.1.12). Genes: uxaC (SAMN04488005_2613, A0A1I6HER8)
  D-glucuronate = D-fructuronate [RHEA:13049]
  aldehydo-D-galacturonate = keto-D-tagaturonate [RHEA:27702]
Member: mannonate dehydratase (EC 4.2.1.8). Genes: uxuA (SAMN04488005_2608, A0A1I6HEY8)
  D-mannonate = 2-dehydro-3-deoxy-D-gluconate + H2O [RHEA:20097]
